MapMan bin: Amino acid metabolism > biosynthesis > shikimate family > tryptophan
Species: Sequoiadendron giganteum
Database: MapMan bin assignment (PLAZA 5.0)
Identifier: 4.1.5.3
Parent bin: Amino acid metabolism > biosynthesis > shikimate family
Child terms with annotated genes: Amino acid metabolism > biosynthesis > shikimate family > tryptophan > anthranilate synthase heterodimer (2); Amino acid metabolism > biosynthesis > shikimate family > tryptophan > anthranilate phosphoribosyltransferase (1); Amino acid metabolism > biosynthesis > shikimate family > tryptophan > phosphoribosyanthranilate isomerase (1); Amino acid metabolism > biosynthesis > shikimate family > tryptophan > indole-3-glycerol phosphate synthase (5); Amino acid metabolism > biosynthesis > shikimate family > tryptophan > tryptophan synthase heterodimer (4)

Amino acid metabolism > biosynthesis > shikimate family > tryptophan > anthranilate synthase heterodimer (2):
SEGI_15310 SEGI_34086

Amino acid metabolism > biosynthesis > shikimate family > tryptophan > anthranilate phosphoribosyltransferase (1):
SEGI_31346

Amino acid metabolism > biosynthesis > shikimate family > tryptophan > phosphoribosyanthranilate isomerase (1):
SEGI_33372

Amino acid metabolism > biosynthesis > shikimate family > tryptophan > indole-3-glycerol phosphate synthase (5):
SEGI_14362 SEGI_18782 SEGI_01884 SEGI_10339 SEGI_36697

Amino acid metabolism > biosynthesis > shikimate family > tryptophan > tryptophan synthase heterodimer (4):
SEGI_05446, SEGI_40818, SEGI_03100, SEGI_37132
